Pathway: Porphyrin metabolism - Gaopeijia maritima
KEGG pathway gmt00860
Organism: Gaopeijia maritima (Prokaryotes > Bacteria > Gemmatimonadota > Gaopeijia)
Projected from a reference pathway through KEGG orthologs, so not all of it need apply to this organism.
Only part of this genome's gene assignments is listed here.
Class: Metabolism > Metabolism of cofactors and vitamins

Porphyrins are a group of chemical compounds with the backbone ring structure consisting of four linked pyrrole units. Metal complexes of porphyrins, as well as those of corrinoids with the one-carbon shorter ring structure, play important biological roles. They include iron-containing heme, magnesium-containing chlorophyll, nickel-containing coenzyme F430 and cobalt-containing cobamide (such as vitamin B12 coenzyme) as shown in this map.

Heme biosynthesis, plants and bacteria, glutamate => heme (module M00121, partly present):
1) L-Glutamate => L-Glutamyl-tRNA(Glu). tRNA(Glu) + L-Glutamate + ATP <=> L-Glutamyl-tRNA(Glu) + Diphosphate + AMP (R05578, EC 6.1.1.17). Catalysed by glutamyl-tRNA synthetase: gltX (V3331_03760), gltX (V3331_05755).
2) L-Glutamyl-tRNA(Glu) => (S)-4-Amino-5-oxopentanoate. L-Glutamyl-tRNA(Glu) + NADPH + H+ <=> (S)-4-Amino-5-oxopentanoate + tRNA(Glu) + NADP+ (R04109, EC 1.2.1.70). Catalysed by glutamyl-tRNA reductase: hemA (V3331_14800).
3) (S)-4-Amino-5-oxopentanoate => 5-Aminolevulinate. 5-Aminolevulinate <=> (S)-4-Amino-5-oxopentanoate (R02272, EC 5.4.3.8). Catalysed by glutamate-1-semialdehyde 2,1-aminomutase: hemL (V3331_09440).
4) 5-Aminolevulinate => Porphobilinogen. 2 5-Aminolevulinate <=> Porphobilinogen + 2 H2O (R00036, EC 4.2.1.24). Catalysed by porphobilinogen synthase: hemB (V3331_09435).
5) Porphobilinogen => Hydroxymethylbilane. 4 Porphobilinogen + H2O <=> Hydroxymethylbilane + 4 Ammonia (R00084, EC 2.5.1.61). Catalysed by hydroxymethylbilane synthase: hemC (V3331_09425).
6) Hydroxymethylbilane => Uroporphyrinogen III. Reaction R03165.
7) Uroporphyrinogen III => Coproporphyrinogen III. Uroporphyrinogen III <=> Coproporphyrinogen III + 4 CO2 (R03197, EC 4.1.1.37). Catalysed by uroporphyrinogen decarboxylase: hemE (V3331_09445).
8) Coproporphyrinogen III => Protoporphyrinogen IX. Reaction R03220 or R06895.
9) Protoporphyrinogen IX => Protoporphyrin. Reaction R03222 or R09489 or R12605.
10) Protoporphyrin => Heme. Protoporphyrin + Fe2+ <=> Heme + 2 H+ (R00310, EC 4.98.1.1). Catalysed by protoporphyrin/coproporphyrin ferrochelatase: hemH (V3331_14805).

Further reactions:
  Coproporphyrin III => Fe-coproporphyrin III. Fe-coproporphyrin III + 2 H+ <=> Coproporphyrin III + Fe2+ (R11329, EC 4.99.1.9). Catalysed by protoporphyrin/coproporphyrin ferrochelatase: hemH.
  Uroporphyrinogen I => Coproporphyrinogen I. Uroporphyrinogen I <=> Coproporphyrinogen I + 4 CO2 (R04972, EC 4.1.1.37). Catalysed by uroporphyrinogen decarboxylase: hemE.
  Heme => Heme O. Heme + H2O + trans,trans-Farnesyl diphosphate <=> Heme O + Diphosphate (R07411, EC 2.5.1.141). Catalysed by heme o synthase: cyoE (V3331_16505).
